# Traes_5BL_A5532B750 targets (part 2 of 2)

Organism: Triticum aestivum
Source: PlantRegMap

Genes with the motif in their promoter, continued:
Traes_3DL_BA576CBCD Traes_3DL_BCAF83D64 Traes_3DL_C22C625F6 Traes_3DL_D98A1BBBC Traes_3DL_D9F92232E Traes_3DL_FC074B9B8 Traes_3DS_031A77688 Traes_3DS_1E1F5A22E Traes_3DS_4D8151717 Traes_3DS_53983530E Traes_3DS_62F77951B Traes_3DS_B36341263 Traes_3DS_B9D0CD9A2 Traes_3DS_C0DC722C2 Traes_3DS_E32CCD188 Traes_3DS_E51B197F0 Traes_3DS_FE77D6C8C Traes_4AL_0021A0CA6 Traes_4AL_08BFFB6F7 Traes_4AL_1D8055E75 Traes_4AL_2126BB3BD Traes_4AL_24D204A6F Traes_4AL_270CB8B2F Traes_4AL_27FCF3D8A Traes_4AL_294217E58
Traes_4AL_2BE36D3B7 Traes_4AL_2E9B496F6 Traes_4AL_3051E51BE Traes_4AL_30684624B Traes_4AL_3092D9C2A Traes_4AL_3505A065D Traes_4AL_3C75B9FA4 Traes_4AL_3FF449924 Traes_4AL_40E835A94 Traes_4AL_4231650FC Traes_4AL_495BDF779 Traes_4AL_4C64FD46E Traes_4AL_5B57E68B4 Traes_4AL_5D644DE5A Traes_4AL_5DF356F5A Traes_4AL_622E46DDF Traes_4AL_66D3F8329 Traes_4AL_7314A1861 Traes_4AL_76355F5F2 Traes_4AL_80FA5B873 Traes_4AL_826BDEABF Traes_4AL_838610882 Traes_4AL_85B9B7CDB1 Traes_4AL_87F6E077F Traes_4AL_884BA5746
Traes_4AL_8952EE772 Traes_4AL_8A16D0A1E Traes_4AL_8A535E6C9 Traes_4AL_91F5B5ECE Traes_4AL_93F44F20D Traes_4AL_99FE3F457 Traes_4AL_9CCB092A0 Traes_4AL_9D79BE8FB Traes_4AL_A1BEA87AB Traes_4AL_A21C27BCB Traes_4AL_A66747A8F1 Traes_4AL_B32330729 Traes_4AL_B6154ED13 Traes_4AL_BB919E3D0 Traes_4AL_CDCF32E7A Traes_4AL_CF95F8A58 Traes_4AL_D00AB8CFA Traes_4AL_D3DC00F7F Traes_4AL_D49BB2C53 Traes_4AL_D6B61EC76 Traes_4AL_D9F082CFF Traes_4AL_E49650760 Traes_4AL_E57064EF0 Traes_4AL_E6C201442 Traes_4AL_EB75ED19E1
Traes_4AL_ECDC28996 Traes_4AL_EDEA35F39 Traes_4AL_F2093E4D3 Traes_4AL_F52F9F1BE Traes_4AL_FB1AA1388 Traes_4AL_FCF129CB0 Traes_4AS_01FF56834 Traes_4AS_02D5EDA76 Traes_4AS_167FECEB8 Traes_4AS_174B77945 Traes_4AS_2558D388E Traes_4AS_2FF2E3CAF Traes_4AS_406D63648 Traes_4AS_51C01DC16 Traes_4AS_5335AE1B0 Traes_4AS_5A0162DFE Traes_4AS_5C12E744E Traes_4AS_60155447D Traes_4AS_63D074127 Traes_4AS_7258345F9 Traes_4AS_7B559A9E3 Traes_4AS_85A2DD5D9 Traes_4AS_877514817 Traes_4AS_8E594F267 Traes_4AS_9662391A9
Traes_4AS_9EEABCE1C Traes_4AS_9FDF1BC1C Traes_4AS_BECFF4B86 Traes_4AS_C983F8C8B Traes_4AS_D5F8B2031 Traes_4AS_D6E6B310D Traes_4AS_E19D15897 Traes_4AS_F1B3DEB2E Traes_4AS_F8DB6475B Traes_4AS_FA7FADC1A Traes_4BL_00029A6DB Traes_4BL_0135A3F21 Traes_4BL_0726DD6EC Traes_4BL_07AF742E1 Traes_4BL_0F8D63879 Traes_4BL_111461502 Traes_4BL_18F96F08A Traes_4BL_19F19CCC0 Traes_4BL_19FA6DCAD Traes_4BL_1B824E6A2 Traes_4BL_1BE7F5B91 Traes_4BL_2C839830E Traes_4BL_2CD045152 Traes_4BL_3D638E238 Traes_4BL_3E65ACF2B
Traes_4BL_43C590412 Traes_4BL_4628B00BD Traes_4BL_5CD8BE36F Traes_4BL_673D64C2B Traes_4BL_6AD875D11 Traes_4BL_760143D11 Traes_4BL_7F70E06E1 Traes_4BL_8E9618E24 Traes_4BL_95197062C Traes_4BL_98CC377F7 Traes_4BL_9D195A311 Traes_4BL_A5D686575 Traes_4BL_C7B902A3C Traes_4BL_CE89EFA19 Traes_4BL_D0B7B175D Traes_4BL_DA1F08EC1 Traes_4BL_DC4681BD8 Traes_4BL_DD7569D22 Traes_4BL_E4DFC0FB0 Traes_4BL_E74923982 Traes_4BL_F3313D3D9 Traes_4BS_00408C6C6 Traes_4BS_01676C7E0 Traes_4BS_05D2F0613 Traes_4BS_10A0D74C5
Traes_4BS_197BB1C99 Traes_4BS_1DCF82CB7 Traes_4BS_21FCA9F28 Traes_4BS_23B0029CF Traes_4BS_2E9D73915 Traes_4BS_31D2C245A Traes_4BS_32FB321AE Traes_4BS_389EFB38F Traes_4BS_3E70321A9 Traes_4BS_493976AD2 Traes_4BS_56EF3CDBD Traes_4BS_5B4489E87 Traes_4BS_5CBD849D0 Traes_4BS_64FB912EE Traes_4BS_6527BBD54 Traes_4BS_73877C61B Traes_4BS_7ADAB9E95 Traes_4BS_96BD83721 Traes_4BS_98CE54365 Traes_4BS_9928BD91A Traes_4BS_9CD2C737F Traes_4BS_9E3DC85E4 Traes_4BS_A82D5F753 Traes_4BS_AAFB56987 Traes_4BS_AF594F934
Traes_4BS_C0973D1DA Traes_4BS_C991EEFCA Traes_4BS_CA5BAEA4C Traes_4BS_CC0390AD6 Traes_4BS_CFCDD88C0 Traes_4BS_D159CAB31 Traes_4BS_DDDD362D5 Traes_4BS_F5C8786C6 Traes_4DL_06C6DB821 Traes_4DL_084504C97 Traes_4DL_08575C185 Traes_4DL_102136B1E Traes_4DL_122193BA9 Traes_4DL_1EA1CB86A Traes_4DL_1F8BA4DF8 Traes_4DL_349F4D4EB Traes_4DL_39B1F285F Traes_4DL_40A02DCA5 Traes_4DL_40CD55641 Traes_4DL_441AD0ABA Traes_4DL_46E3FC1FA Traes_4DL_4A295793A Traes_4DL_51578EF17 Traes_4DL_51AF3F4D8 Traes_4DL_527CC802F
Traes_4DL_599E286321 Traes_4DL_5F364F238 Traes_4DL_61A868EDD Traes_4DL_67AFD232E Traes_4DL_6CA7BA51C Traes_4DL_8CE055F15 Traes_4DL_93ED29C3E Traes_4DL_99168B17C Traes_4DL_A8AE227C0 Traes_4DL_B98059CA2 Traes_4DL_BA3B0F5E9 Traes_4DL_BA6AD151A Traes_4DL_C3044FB58 Traes_4DL_C3B650F31 Traes_4DL_C9976C296 Traes_4DL_D0A1423D9 Traes_4DL_D8BB9F929 Traes_4DL_DB198125D Traes_4DL_DC1C9D80E Traes_4DL_DE2B92459 Traes_4DL_EF0269A82 Traes_4DL_FFF7A4E01 Traes_4DS_08BF9A0BF Traes_4DS_149AF313B Traes_4DS_1530AAA96
Traes_4DS_24F6CC544 Traes_4DS_276818E4F Traes_4DS_2815E3B67 Traes_4DS_350E04A75 Traes_4DS_355C4784B Traes_4DS_433A1A466 Traes_4DS_6B94D4FA6 Traes_4DS_75CA84065 Traes_4DS_926486EE0 Traes_4DS_95156451B Traes_4DS_99508C00B Traes_4DS_A903AA984 Traes_4DS_AE4107C25 Traes_4DS_AFC1FE8ED Traes_4DS_B083FBC2F Traes_4DS_B2AA2455A Traes_4DS_B6DBAD859 Traes_4DS_B7B909DC0 Traes_4DS_BCAA1B958 Traes_4DS_BD48EEAD8 Traes_4DS_BD5E598C4 Traes_4DS_C3EBE1CBB Traes_4DS_DD567B06C Traes_4DS_E6735FE09 Traes_5AL_03EDCE239
Traes_5AL_18B6633A2 Traes_5AL_1F4EF559C Traes_5AL_3374CC92B Traes_5AL_339349752 Traes_5AL_359783E81 Traes_5AL_427F7CFF5 Traes_5AL_538EC4C86 Traes_5AL_570E585B9 Traes_5AL_5CCF448DC Traes_5AL_929D2187B Traes_5AL_99EC501FE Traes_5AL_9BB3D36D2 Traes_5AL_A197DB08D Traes_5AL_A236B0387 Traes_5AL_C7DCA92BF Traes_5AL_CA9083747 Traes_5AL_CDD4A02E7 Traes_5AL_CFA8EDF16 Traes_5AL_D38482402 Traes_5AL_E3C8F64F5 Traes_5AL_EA74144D2 Traes_5AL_EDF2DD187 Traes_5AL_F37254EFF Traes_5AS_1A09DA82F Traes_5AS_1C37CC3BD
Traes_5AS_3CAEBA9FD Traes_5AS_3E2895138 Traes_5AS_4A1933639 Traes_5AS_678AB43E2 Traes_5AS_68FB50ED1 Traes_5AS_71650A4BF Traes_5AS_87457B94A Traes_5AS_8C24B3F76 Traes_5AS_A6FEB7DA3 Traes_5AS_F882F5C3A Traes_5AS_FC3C5CA46 Traes_5BL_034CDA80D Traes_5BL_04768821D Traes_5BL_05AC7CEC0 Traes_5BL_0DD223469 Traes_5BL_111F425F6 Traes_5BL_12DDAD398 Traes_5BL_151ECE618 Traes_5BL_18261E58D Traes_5BL_18689F6BA Traes_5BL_1992B070F Traes_5BL_1D5232649 Traes_5BL_25E91A46B Traes_5BL_28CCE5325 Traes_5BL_2D61BA03D
Traes_5BL_369BF7271 Traes_5BL_3AC8B8F76 Traes_5BL_3ADD48108 Traes_5BL_3B2B6C933 Traes_5BL_42354E8D4 Traes_5BL_44AF2D5F3 Traes_5BL_475012855 Traes_5BL_49CC5A4361 Traes_5BL_4BD591B9A Traes_5BL_4CBFAB24C Traes_5BL_4DD00FF4B Traes_5BL_4DFC096CB Traes_5BL_5135C4ABA Traes_5BL_51E443701 Traes_5BL_54287EF3D Traes_5BL_54287EF3D1 Traes_5BL_5D0539D02 Traes_5BL_5D43B8D06 Traes_5BL_5D8E3A685 Traes_5BL_5E7DA45B9 Traes_5BL_5FEF74B20 Traes_5BL_60B0C92A6 Traes_5BL_617E32F8C Traes_5BL_634C3B43F Traes_5BL_6565F0764
Traes_5BL_68C50B3B5 Traes_5BL_6B3A76B8A Traes_5BL_6C613A3D9 Traes_5BL_6D580F9B4 Traes_5BL_6DAC11BA3 Traes_5BL_6E4AE0146 Traes_5BL_71C9BC55C Traes_5BL_747BD9BF9 Traes_5BL_766642772 Traes_5BL_7882E59DA Traes_5BL_790AA73D2 Traes_5BL_7C3E4FB65 Traes_5BL_7C54A425E Traes_5BL_7E69810D5 Traes_5BL_7EBA07C3C Traes_5BL_7FE1F579A Traes_5BL_8740ABFAA Traes_5BL_88E594FCF Traes_5BL_8C4C32086 Traes_5BL_8D16CEDA2 Traes_5BL_8D93CA915 Traes_5BL_914F9D378 Traes_5BL_917DF323B Traes_5BL_9373ABC8F Traes_5BL_96481F640
Traes_5BL_9CC98DD38 Traes_5BL_9F73E599F Traes_5BL_A145F5B1F Traes_5BL_A52F1E123 Traes_5BL_A71207B7A Traes_5BL_B1F1A4CFF Traes_5BL_B6C40E5BE Traes_5BL_BB99746DD Traes_5BL_BBB555EA2 Traes_5BL_BC39BD5B7 Traes_5BL_BEC0122D2 Traes_5BL_BFE717C47 Traes_5BL_C02F72871 Traes_5BL_C62FF9999 Traes_5BL_CAA5F3ED4 Traes_5BL_CB4717616 Traes_5BL_CDD4F0256 Traes_5BL_CE34DE2D7 Traes_5BL_D177DD0F9 Traes_5BL_D2E15A722 Traes_5BL_D6603D993 Traes_5BL_D964C548E Traes_5BL_DE3C41FD5 Traes_5BL_E0C2C7D72 Traes_5BL_E9EAD042A
Traes_5BL_EF1BD7E85 Traes_5BL_EF3CE8FD3 Traes_5BL_F0C37D1AE1 Traes_5BL_F11003290 Traes_5BL_F33329ED3 Traes_5BL_F33A999E9 Traes_5BL_F35F8B2D1 Traes_5BL_F770B58BC Traes_5BL_FBF2FF054 Traes_5BL_FE4793D6A Traes_5BS_0004BE231 Traes_5BS_174531189 Traes_5BS_2318BDAA8 Traes_5BS_23ED32DC9 Traes_5BS_2A1700040 Traes_5BS_2DB94D0A6 Traes_5BS_2FF723A8F Traes_5BS_5453D6DBD Traes_5BS_5F964C9F1 Traes_5BS_602200716 Traes_5BS_6B6314FF4 Traes_5BS_7C0EA9D4A Traes_5BS_83CDABBCF Traes_5BS_89A86349E Traes_5BS_904E61885
Traes_5BS_9384D46B3 Traes_5BS_9567922F7 Traes_5BS_965D5D9A4 Traes_5BS_98C73F5CA Traes_5BS_ADE4EB1F3 Traes_5BS_C643C10BA Traes_5BS_CA56C0501 Traes_5BS_CC1432646 Traes_5BS_CC14326461 Traes_5BS_CC14326462 Traes_5BS_CC14326463 Traes_5BS_DC1F9ADEB Traes_5BS_E1F362C0C Traes_5BS_E63B64042 Traes_5BS_EECDBAD1A Traes_5BS_EF6774FAC Traes_5BS_F5683D9E0 Traes_5BS_F63C4ECAE Traes_5DL_04FB2797F Traes_5DL_05396BE58 Traes_5DL_0B101612E Traes_5DL_0E8610152 Traes_5DL_128F9DE77 Traes_5DL_134E88B2A Traes_5DL_168384C09
Traes_5DL_208B928A8 Traes_5DL_20FF8C565 Traes_5DL_26C867084 Traes_5DL_3098148D3 Traes_5DL_36D55F65F Traes_5DL_3BB6646C6 Traes_5DL_4209B57EE Traes_5DL_426297FC7 Traes_5DL_431CCA490 Traes_5DL_432CC0CB0 Traes_5DL_546404AFD Traes_5DL_5D7C18DAB Traes_5DL_5D9A58F00 Traes_5DL_67A38E9B7 Traes_5DL_6E2DD80321 Traes_5DL_75912CDD6 Traes_5DL_7A6519141 Traes_5DL_7ACFC3249 Traes_5DL_7B922D9F7 Traes_5DL_7E789B13F Traes_5DL_7FB62833B Traes_5DL_834E4B05E Traes_5DL_8DC4CC983 Traes_5DL_8FBC01EB0 Traes_5DL_994FBD7D2
Traes_5DL_A4D36A69C Traes_5DL_A528A05A3 Traes_5DL_A7FCD0B7A Traes_5DL_A86D8E03D Traes_5DL_AB89107D7 Traes_5DL_AB989ABB3 Traes_5DL_AE543DF1C Traes_5DL_B43E0A124 Traes_5DL_B835B25B7 Traes_5DL_C07162B01 Traes_5DL_C283EB100 Traes_5DL_C85A9E355 Traes_5DL_CA6205A6B Traes_5DL_D62C30008 Traes_5DL_DD9491112 Traes_5DL_DDFA4F1BF Traes_5DL_E0E9376BF Traes_5DL_E63EEE9DD Traes_5DL_E8DC0E971 Traes_5DL_EDE3848B6 Traes_5DL_F24D69A49 Traes_5DL_F409A9BD7 Traes_5DL_F6C0F4E7B Traes_5DL_FF25C03661 Traes_5DL_FF6B04FF5
Traes_5DS_009991B35 Traes_5DS_00D643B81 Traes_5DS_09D7A479D Traes_5DS_12012F348 Traes_5DS_2730135CD Traes_5DS_2D7CED319 Traes_5DS_2D7CED3191 Traes_5DS_314B86DEF Traes_5DS_32A6162BC Traes_5DS_33C2E7E78 Traes_5DS_369D74E05 Traes_5DS_36DBBAD1C Traes_5DS_392CA35C8 Traes_5DS_3EE830A43 Traes_5DS_4032E5CFF Traes_5DS_474E95D8B Traes_5DS_51E88399A Traes_5DS_530E18FEF Traes_5DS_6CB522A55 Traes_5DS_7722ED6BA Traes_5DS_7FAA14A05 Traes_5DS_940304198 Traes_5DS_9C45AD986 Traes_5DS_A586F7675 Traes_5DS_B58E43114
Traes_5DS_BFE49252D1 Traes_5DS_C4C3DA99A Traes_5DS_D0C011692 Traes_5DS_D8B7D2198 Traes_5DS_D90F8549E Traes_5DS_EE2428362 Traes_5DS_F8CC90F44 Traes_5DS_FCE7BC3FA Traes_6AL_033D6C680 Traes_6AL_141339B48 Traes_6AL_1F81F2854 Traes_6AL_27614BB52 Traes_6AL_2B4A305CD Traes_6AL_45ADC21CF Traes_6AL_46EAF4384 Traes_6AL_5CA91A86E Traes_6AL_6A363ED85 Traes_6AL_72D2B7C35 Traes_6AL_7C6EE2D46 Traes_6AL_7DD1D409A Traes_6AL_87DF820631 Traes_6AL_8B1EA1513 Traes_6AL_8B4D957F6 Traes_6AL_91CBF9753 Traes_6AL_9540BE70A
Traes_6AL_A4B860CA8 Traes_6AL_B13BFCFF8 Traes_6AL_B393E6BCC Traes_6AL_B5378EFF4 Traes_6AL_BACF84672 Traes_6AL_C345CE2BE Traes_6AL_DDE511CE5 Traes_6AL_DDF2EBF31 Traes_6AL_E2BFEA5F4 Traes_6AL_E6DAE246D Traes_6AL_F16B94218 Traes_6AL_F290776E4 Traes_6AL_F3BA0E1D6 Traes_6AL_F7FCB9C03 Traes_6AS_06B298DCD Traes_6AS_0732EF72F Traes_6AS_13B35201B Traes_6AS_18F0EEEE5 Traes_6AS_1E7F97CF1 Traes_6AS_1FFFE0120 Traes_6AS_274553918 Traes_6AS_27F061A1C Traes_6AS_28E13FAEA Traes_6AS_2CF6F3187 Traes_6AS_2F4FE122C
Traes_6AS_37D27137E Traes_6AS_4281B9AFC Traes_6AS_4C413AC53 Traes_6AS_59E93846E Traes_6AS_6E5EF26F8 Traes_6AS_72CF3F5891 Traes_6AS_84C92FCA6 Traes_6AS_88A3E07C5 Traes_6AS_8A865BB1E Traes_6AS_8C0D1110B Traes_6AS_8D3F2850F Traes_6AS_8D9AD5A37 Traes_6AS_8DDE1D849 Traes_6AS_91025C627 Traes_6AS_94B61ADF8 Traes_6AS_998C62B56 Traes_6AS_AB0F22C12 Traes_6AS_ADCD6AB01 Traes_6AS_AF2053B40 Traes_6AS_BB50B129B Traes_6AS_BC0BD9D84 Traes_6AS_D3F184617 Traes_6AS_D7528CBFE Traes_6AS_DAF6516B9 Traes_6AS_E078DC3251
Traes_6AS_E0D4EE42F Traes_6AS_F061F607E Traes_6BL_005314A5D Traes_6BL_162B8F688 Traes_6BL_1E3714D6C Traes_6BL_2981FD934 Traes_6BL_2A3A6B2E8 Traes_6BL_2B62D1458 Traes_6BL_3C07B33A1 Traes_6BL_4660848A8 Traes_6BL_492EA40C0 Traes_6BL_5ED9D6DEF Traes_6BL_68802DE27 Traes_6BL_6F0220A15 Traes_6BL_708F113B2 Traes_6BL_8AD551316 Traes_6BL_92A65F04F Traes_6BL_A00C1BCE1 Traes_6BL_AE1F01D65 Traes_6BL_B182ED769 Traes_6BL_B241C6BFD Traes_6BL_B83BBF4B2 Traes_6BL_D672CC6CE Traes_6BL_D94055950 Traes_6BL_DF463539C
Traes_6BL_E02BC2501 Traes_6BL_EF428EFF2 Traes_6BS_0AB25036B Traes_6BS_1155DB1BE Traes_6BS_164489154 Traes_6BS_1E1FB96D8 Traes_6BS_4A645EB4B Traes_6BS_5CF9E0046 Traes_6BS_5EFD2BB72 Traes_6BS_62E11CA1C Traes_6BS_6B3D7315B Traes_6BS_6BED3CB2C Traes_6BS_714439F7F Traes_6BS_728C36699 Traes_6BS_736D95F6C1 Traes_6BS_C372A822F Traes_6BS_C73BCAF43 Traes_6BS_E1B76DB14 Traes_6BS_F0D0B2F85 Traes_6DL_09B11D518 Traes_6DL_11374490D Traes_6DL_191355029 Traes_6DL_1C1F5DBA0 Traes_6DL_20A343A96 Traes_6DL_2666413741
Traes_6DL_2F10CE849 Traes_6DL_340B35395 Traes_6DL_35440CF53 Traes_6DL_4196D1C2B Traes_6DL_41E77A3BA Traes_6DL_42DF4F0A4 Traes_6DL_518F5BCCC Traes_6DL_5DE35B12C Traes_6DL_5E7B1EA4D Traes_6DL_61259605F Traes_6DL_689A061F0 Traes_6DL_785C87B87 Traes_6DL_845E13FA0 Traes_6DL_8F00A6328 Traes_6DL_A3FDFA9FB Traes_6DL_AB13E363A Traes_6DL_ADEC25E85 Traes_6DL_B28B5501C Traes_6DL_B8E1DF3CF Traes_6DL_BAB9FB31A Traes_6DL_BB23C8EDB Traes_6DL_BEDFBC80F Traes_6DL_C348AA09E Traes_6DL_C593A4982 Traes_6DL_C998EE8BE
Traes_6DL_C998EE8BE1 Traes_6DL_D4F2CDDDC Traes_6DL_D582C5427 Traes_6DL_D9112B7B8 Traes_6DL_DE5D1D2FD Traes_6DL_FA861D610 Traes_6DL_FE310BE5C Traes_6DS_086930130 Traes_6DS_2A2F4ED98 Traes_6DS_2F1995526 Traes_6DS_4CE89EE07 Traes_6DS_62213AC97 Traes_6DS_718B6999D Traes_6DS_AFF268B3B Traes_6DS_B498AFDCA Traes_6DS_BC25BBB52 Traes_6DS_C39051FF6 Traes_6DS_D15EAC00C Traes_6DS_D2658E3DE Traes_6DS_D41FE990E Traes_6DS_DFD77F306 Traes_6DS_E67F522F2 Traes_6DS_F0FC6A475 Traes_6DS_F27ABC4B6 Traes_6DS_FE5604A63
Traes_7AL_0079B785F Traes_7AL_01C8BD51A Traes_7AL_18F7A4930 Traes_7AL_20DD351C2 Traes_7AL_2356DAFC0 Traes_7AL_2585DE9FB Traes_7AL_260863895 Traes_7AL_28E45C82A Traes_7AL_29CA73682 Traes_7AL_2D8B863A7 Traes_7AL_432085C4D1 Traes_7AL_4636AD6B7 Traes_7AL_4842B84BF Traes_7AL_58429010B Traes_7AL_7D2ACC986 Traes_7AL_819EA90CB Traes_7AL_A614AAB71 Traes_7AL_AA28D70BF Traes_7AL_AB20B80E5 Traes_7AL_B9461A6A5 Traes_7AL_C0FBCB4E5 Traes_7AL_E1C6CD9BC Traes_7AL_E739C0A1A Traes_7AL_F0109DF7C Traes_7AS_07A5CF8FF
Traes_7AS_07B4F6D56 Traes_7AS_164E878E5 Traes_7AS_274B1B16C Traes_7AS_2753F0FDD Traes_7AS_3985EF8D4 Traes_7AS_3EF3641D1 Traes_7AS_4386E1623 Traes_7AS_5243EC78E Traes_7AS_54BAE64B5 Traes_7AS_5FDC41351 Traes_7AS_785D97E5D Traes_7AS_799E72BE7 Traes_7AS_9E64AEFF8 Traes_7AS_9F31A54FD Traes_7AS_A8D17AEAC Traes_7AS_AAB8ACBF5 Traes_7AS_BD1F4F597 Traes_7AS_FAC84FE90 Traes_7AS_FBC70A9FA Traes_7BL_39451C0EC Traes_7BL_39745BF3F Traes_7BL_6279CEDF3 Traes_7BL_68AA064BC Traes_7BL_6FDC2A68D Traes_7BL_833EB518D
Traes_7BL_8F5DE13E9 Traes_7BL_91E996D71 Traes_7BL_9868A774F Traes_7BL_B8F43EFA7 Traes_7BL_CF7FDD9D8 Traes_7BL_CFEF72DA1 Traes_7BL_D0D9DFED1 Traes_7BL_DCCE17664 Traes_7BL_E58759E7A Traes_7BS_07E36944E Traes_7BS_0997D563B Traes_7BS_09B890DD6 Traes_7BS_23C12D407 Traes_7BS_26DCE2857 Traes_7BS_2BE9F1037 Traes_7BS_3C649CF2D Traes_7BS_3FE10DB62 Traes_7BS_4FF89B6C4 Traes_7BS_5C5DB7FC5 Traes_7BS_5E72F0204 Traes_7BS_5FED8CD061 Traes_7BS_655EEE50A Traes_7BS_6A8DBF06C Traes_7BS_8E3EEBC7E Traes_7BS_9D1E05CB7
Traes_7BS_AC4692F05 Traes_7BS_BFA4F9A4A Traes_7BS_C43C59E85 Traes_7BS_D22B12504 Traes_7BS_DEA0D9A48 Traes_7BS_EBDC84534 Traes_7DL_0406EFDE9 Traes_7DL_0D9D56EC9 Traes_7DL_11F82DB67 Traes_7DL_1211AEDF2 Traes_7DL_1D591BE1B Traes_7DL_21F5D4A77 Traes_7DL_27B8097A7 Traes_7DL_310E46F15 Traes_7DL_4291F9A5B Traes_7DL_4CE2DE5EB Traes_7DL_523CDD88D Traes_7DL_5B940CE74 Traes_7DL_5F02ABE68 Traes_7DL_630534A5F Traes_7DL_67AB0F62C Traes_7DL_6DAC225CF Traes_7DL_70C90198F Traes_7DL_72C3B94AA Traes_7DL_79901DD2B
Traes_7DL_7ABCAC824 Traes_7DL_807EB60BD Traes_7DL_88A68490B Traes_7DL_88C5DE3C4 Traes_7DL_8CF7CD3B2 Traes_7DL_976FAF094 Traes_7DL_B0EA9E3F4 Traes_7DL_B739806641 Traes_7DL_B7D60090F Traes_7DL_CBE05D40F Traes_7DL_D810BBA8B Traes_7DL_DF9BB0988 Traes_7DL_E50399EE1 Traes_7DL_E95F49CC7 Traes_7DL_FD9C633D7 Traes_7DS_007E4A1F7 Traes_7DS_00BD65F76 Traes_7DS_0DF366DCB Traes_7DS_0F8FB5991 Traes_7DS_1690B1EC2 Traes_7DS_18AAE7AA4 Traes_7DS_19B90A95F Traes_7DS_1A819E48F Traes_7DS_1ED1F2D18 Traes_7DS_2A45679F9
Traes_7DS_4509F00BD Traes_7DS_619769289 Traes_7DS_640399FC8 Traes_7DS_6A163440B Traes_7DS_6A6783C9A Traes_7DS_6AC35CE30 Traes_7DS_74679753D Traes_7DS_76515C538 Traes_7DS_869CEA4EA Traes_7DS_86E0BBC6D Traes_7DS_8C56A29EA Traes_7DS_9ACB673AD Traes_7DS_A7A26AAA4 Traes_7DS_A9BD8001C Traes_7DS_B466284CB Traes_7DS_BB066C662 Traes_7DS_BBD6C737C Traes_7DS_BE450AFCF Traes_7DS_C1A5769F71 Traes_7DS_C57700C97 Traes_7DS_D417E8FEF Traes_7DS_D860AC11D Traes_7DS_DBB164A3E Traes_7DS_DD665CBFB Traes_7DS_DFE3DC7B9
Traes_7DS_E6DA8CC34 Traes_7DS_EDB582D21 Traes_7DS_EEB7F909A Traes_7DS_F21D3B8F1 Traes_7DS_F2A50E14F Traes_7DS_F7A4607C5
